Organism: Actibacterium mucosum KCTC 23349. Proteins placed by automatic annotation (unreviewed entries).

Member: UDP-glucose 4-epimerase (EC 5.1.3.2). Genes: ACMU_14385 (A0A037ZJH2), ACMU_12295 (A0A037ZKY6)
  UDP-alpha-D-glucose = UDP-alpha-D-galactose [RHEA:22168]

Pathway: galactose metabolism (carbohydrate metabolism) in Actibacterium mucosum KCTC 23349.
